Path2Models BMID000000141373: Inositol phosphate metabolism
Organism: Encephalitozoon cuniculi (strain GB-M1)
3 reactions and 4 genes.
The model assigns no subsystems; reactions are grouped by the KEGG pathway of their KEGG reaction, so a group may be only a fragment of its pathway. Arrows are two-way because the pipeline did not curate directions.

1. D-glyceraldehyde-3-phosphate aldose-ketose-isomerase (MNXR5115_i), EC 5.3.1.1
   glycerone phosphate <-> D-glyceraldehyde 3-phosphate  (intracellular)
   Genes: ECU11_0230
   KEGG R01015

2. ATP:1-Phosphatidyl-1D-myo-inositol 4-phosphotransferase (MNXR8275_i), EC 2.7.1.67
   H(+) + 1-phosphatidyl-1D-myo-inositol 4-phosphate + ADP <-> ATP + a 1-phosphatidyl-1D-myo-inositol  (intracellular)
   Genes: ECU03_1100 or ECU11_0450
   KEGG R03361

3. CDP-diacylglycerol:myo-inositol 3-phosphatidyltransferase (MNXR8432_i), EC 2.7.8.11
   H(+) + CMP + a 1-phosphatidyl-1D-myo-inositol <-> myo-inositol + a CDP-diacylglycerol  (intracellular)
   Genes: ECU01_1000
   KEGG R01802